Organism: Mycobacterium marinum M, genome GCF_000018345.1 (Actinomycetota); 13 of 15 orthologous groups of one pathway present.

- NuoB, NADH:ubiquinone oxidoreductase 20 kD subunit (chain B) or related Fe-S oxidoreductase (COG0377; EC 7.1.1.2): MMAR_RS07325 (WP_011740423.1, 184 aa)
  a ubiquinone + NADH + 5 H(+)(in) = a ubiquinol + NAD(+) + 4 H(+)(out)
- NuoD, NADH:ubiquinone oxidoreductase 49 kD subunit (chain D) (COG0649; EC 7.1.1.2): MMAR_RS07315 (WP_012393324.1, 432 aa)
  a ubiquinone + NADH + 5 H(+)(in) = a ubiquinol + NAD(+) + 4 H(+)(out)
- NuoK, NADH:ubiquinone oxidoreductase subunit 11 or 4L (chain K) (COG0713; EC 7.1.1.2): MMAR_RS07280 (WP_011740432.1, 99 aa)
  a ubiquinone + NADH + 5 H(+)(in) = a ubiquinol + NAD(+) + 4 H(+)(out)
- NuoA, NADH:ubiquinone oxidoreductase subunit 3 (chain A) (COG0838; EC 7.1.1.2): MMAR_RS07330 (WP_011740422.1, 127 aa)
  a ubiquinone + NADH + 5 H(+)(in) = a ubiquinol + NAD(+) + 4 H(+)(out)
- NuoJ, NADH:ubiquinone oxidoreductase subunit 6 (chain J) (COG0839; EC 7.1.1.2): MMAR_RS07285 (WP_085979876.1, 258 aa)
  a ubiquinone + NADH + 5 H(+)(in) = a ubiquinol + NAD(+) + 4 H(+)(out)
- NuoC, NADH:ubiquinone oxidoreductase 27 kD subunit (chain C) (COG0852; EC 7.1.1.2): MMAR_RS07320 (WP_012393325.1, 238 aa)
  a ubiquinone + NADH + 5 H(+)(in) = a ubiquinol + NAD(+) + 4 H(+)(out)
- NuoH, NADH:ubiquinone oxidoreductase subunit 1 (chain H) (COG1005; EC 7.1.1.2): MMAR_RS07295 (WP_011740429.1, 424 aa)
  a ubiquinone + NADH + 5 H(+)(in) = a ubiquinol + NAD(+) + 4 H(+)(out)
- NuoN, NADH:ubiquinone oxidoreductase subunit 2 (chain N) (COG1007; EC 7.1.1.2): MMAR_RS07265 (WP_012393318.1, 528 aa)
  a ubiquinone + NADH + 5 H(+)(in) = a ubiquinol + NAD(+) + 4 H(+)(out)
- NuoM, NADH:ubiquinone oxidoreductase subunit 4 (chain M) (COG1008; EC 7.1.1.2): MMAR_RS07270 (WP_181013027.1, 529 aa)
  a ubiquinone + NADH + 5 H(+)(in) = a ubiquinol + NAD(+) + 4 H(+)(out)
- NuoL, Membrane H+-translocase/NADH:ubiquinone oxidoreductase subunit 5 (chain L)/Multisubunit Na+/H+ antiporter, MnhA subunit (COG1009; EC 7.1.1.2): MMAR_RS07275 (WP_012393320.1, 633 aa)
  a ubiquinone + NADH + 5 H(+)(in) = a ubiquinol + NAD(+) + 4 H(+)(out)
- NuoG, NADH dehydrogenase/NADH:ubiquinone oxidoreductase 75 kD subunit (chain G) (COG1034; EC 7.1.1.2): MMAR_RS07300 (WP_012393321.1, 805 aa)
  a ubiquinone + NADH + 5 H(+)(in) = a ubiquinol + NAD(+) + 4 H(+)(out)
- NuoF, NADH:ubiquinone oxidoreductase, NADH-binding 51 kD subunit (chain F) (COG1894; EC 7.1.1.2): MMAR_RS07305 (WP_012393322.1, 448 aa), MMAR_RS23705 (WP_012396267.1, 445 aa)
  a ubiquinone + NADH + 5 H(+)(in) = a ubiquinol + NAD(+) + 4 H(+)(out)
- NuoE, NADH:ubiquinone oxidoreductase 24 kD subunit (chain E) (COG1905; EC 7.1.1.2): MMAR_RS07310 (WP_012393323.1, 251 aa)
  a ubiquinone + NADH + 5 H(+)(in) = a ubiquinol + NAD(+) + 4 H(+)(out)
Not found in this genome: NuoI (COG1143), NDUFA12 (COG3761)

Pathway or system: NADH dehydrogenase.
